L-cysteine biosynthesis in Acyrthosiphon pisum

Class: Amino-acid biosynthesis. Proteins placed by automatic annotation (unreviewed entries).

Other members. Genes: ACYPI000919 (C4WW23), ACYPI000593 (C4WW93), 100159560 (A0A8R1XGP5)
